Protein homeostasis > ubiquitin-proteasome system > ubiquitin-fold protein deconjugation > ubiquitin deconjugation > OTU deubiquitinase activities > deubiquitinase (OTU2)
Durio zibethinus, MapMan bin assignment (PLAZA 5.0)

Identifier: 19.2.3.1.2.2
Parent bin: Protein homeostasis > ubiquitin-proteasome system > ubiquitin-fold protein deconjugation > ubiquitin deconjugation > OTU deubiquitinase activities

Genes assigned to this bin (1):
- Duzib170G0579
